Organism: Chryseobacterium oranimense. Proteins placed by automatic annotation (unreviewed entries).

Sub-pathway: L-serine from 3-phospho-D-glycerate
Step 2 of 3: phosphoserine transaminase (EC 2.6.1.52). Genes: serC (SAMN05421866_2642, A0A1M5S5J7)
  O-phospho-L-serine + 2-oxoglutarate = 3-phosphooxypyruvate + L-glutamate [RHEA:14329]
  4-(phosphooxy)-L-threonine + 2-oxoglutarate = (R)-3-hydroxy-2-oxo-4-phosphooxybutanoate + L-glutamate [RHEA:16573]

Pathway: L-serine biosynthesis (amino-acid biosynthesis) in Chryseobacterium oranimense.
